MapMan bin: Cell cycle organisation > mitosis and meiosis > sister chromatid separation > cohesin regulator complex > component SCC3
Species: Solanum tuberosum
Database: MapMan bin assignment (PLAZA 5.0)
Identifier: 13.3.4.1.5
Parent bin: Cell cycle organisation > mitosis and meiosis > sister chromatid separation > cohesin regulator complex

Genes assigned to this bin (3):
- PGSC0003DMG400006683
- PGSC0003DMG400019559
- PGSC0003DMG401015901
